# D-Amino acid metabolism - Ceratina calcarata (carpenter bee)
KEGG pathway ccal00470
Organism: Ceratina calcarata (carpenter bee) (Eukaryotes > Animals > Insects > Hymenoptera)
Projected from a reference pathway through KEGG orthologs, so not all of it need apply to this organism.
Class: Metabolism > Metabolism of other amino acids

[Reactions]
D-Aspartate => Oxaloacetate. D-Aspartate + H2O + Oxygen <=> Oxaloacetate + Ammonia + Hydrogen peroxide (R00359, EC 1.4.3.1). Catalysed by D-aspartate oxidase: Daao1 (108625005).
D-Glutamine => D-Glutamate. D-Glutamine + H2O <=> D-Glutamate + Ammonia (R01579, EC 3.5.1.2). Catalysed by glutaminase: GLS (108625641).
